Organism: Sulfurivermis fontis JG42, genome GCF_004001245.1 (Gammaproteobacteria); 4 of 8 orthologous groups of one pathway present.

- NtpA, Archaeal/vacuolar-type H+-ATPase catalytic subunit A/Vma1 (COG1155; EC 7.1.2.2): EP379_RS11725 (WP_127477981.1, 582 aa)
  ATP + H2O + 4 H(+)(in) = ADP + phosphate + 5 H(+)(out)
- NtpB, Archaeal/vacuolar-type H+-ATPase subunit B/Vma2 (COG1156; EC 7.1.2.2): EP379_RS11730 (WP_127477982.1, 462 aa)
  ATP + H2O + 4 H(+)(in) = ADP + phosphate + 5 H(+)(out)
- NtpI, Archaeal/vacuolar-type H+-ATPase subunit I/STV1 (COG1269; EC 7.1.2.2): EP379_RS11705 (WP_127477977.1, 610 aa)
  ATP + H2O + 4 H(+)(in) = ADP + phosphate + 5 H(+)(out)
- NtpD, Archaeal/vacuolar-type H+-ATPase subunit D/Vma8 (COG1394; EC 7.1.2.2): EP379_RS11735 (WP_127477983.1, 202 aa)
  ATP + H2O + 4 H(+)(in) = ADP + phosphate + 5 H(+)(out)
Not found in this genome: NtpE (COG1390), NtpF (COG1436), NtpC (COG1527), NtpH (COG2811)

Pathway or system: A/V-type ATP synthase.
